RFXAP: predicted functional interactions
Reactome functional interaction network. Organism: Homo sapiens.

- RFXAP has a predicted functional interaction (classifier score) with ANKRA2 (0.89), CLN5 (0.91), RFX5 (0.97), RFXANK (0.89).